L-serine biosynthesis in Ascaris suum

Class: Amino-acid biosynthesis. Proteins placed by automatic annotation (unreviewed entries).

Sub-pathway: L-serine from 3-phospho-D-glycerate
Step 2 of 3: phosphoserine transaminase (EC 2.6.1.52). Genes: F1L3A7
  O-phospho-L-serine + 2-oxoglutarate = 3-phosphooxypyruvate + L-glutamate [RHEA:14329]
  4-(phosphooxy)-L-threonine + 2-oxoglutarate = (R)-3-hydroxy-2-oxo-4-phosphooxybutanoate + L-glutamate [RHEA:16573]

Not placed at a step:
Other members. Genes: F1L7P8
